Organism: Nocardia uniformis. Proteins placed by automatic annotation (unreviewed entries).

Sub-pathway: NH(3) and pyruvate from L-alanine
Step 1 of 1: alanine dehydrogenase (EC 1.4.1.1). Genes: ald (HLB23_21615, A0A849C7Z7), ald (HLB23_20865, A0A849CFS6)
  L-alanine + NAD(+) + H2O = pyruvate + NH4(+) + NADH + H(+) [RHEA:18405]

Pathway: L-alanine degradation via dehydrogenase pathway (amino-acid degradation) in Nocardia uniformis.
